AGORA2 Corynebacteriumruchotii ATCC 14266: Glycolysis/gluconeogenesis
Organism: Corynebacteriumruchotii ATCC 14266
29 reactions and 23 genes.
Reactions are grouped by the subsystem they have in other AGORA2 strains.

1. 6-phospho-beta-glucosidase, EC 3.2.1.86
   H2O + Salicin 6-phosphate → 2-(Hydroxymethyl)phenol + D-Glucose 6-phosphate  (cytoplasm)
   Genes: HMPREF0299_RS09695

2. alpha-D-Glucose 6-phosphate ketol-isomerase, EC 5.3.1.9
   D-Glucose 6-phosphate ⇌ beta-D-glucose 6-phosphate  (cytoplasm)
   Genes: HMPREF0299_RS12375

3. beta-D-Glucose 6-phosphate ketol-isomerase, EC 5.3.1.9
   beta-D-glucose 6-phosphate ⇌ D-Fructose 6-phosphate  (cytoplasm)
   Genes: HMPREF0299_RS12375

4. Phosphofructokinase, EC 2.7.1.11
   ATP + D-Fructose 6-phosphate → ADP + D-Fructose 1,6-bisphosphate + H+  (cytoplasm)
   Genes: HMPREF0299_RS10795

5. Fructose-Bisphosphate Aldolase, EC 4.1.2.13
   D-Fructose 1,6-bisphosphate ⇌ Dihydroxyacetone phosphate + Glyceraldehyde 3-phosphate  (cytoplasm)
   Genes: HMPREF0299_RS04190

6. Triose-Phosphate Isomerase, EC 5.3.1.1
   Dihydroxyacetone phosphate ⇌ Glyceraldehyde 3-phosphate  (cytoplasm)
   Genes: HMPREF0299_RS05870

7. Glyceraldehyde-3-Phosphate Dehydrogenase, EC 1.2.1.12, 1.2.1.59
   Glyceraldehyde 3-phosphate + NAD+ + phosphate ⇌ 3-Phospho-D-glyceroyl phosphate + H+ + NADH  (cytoplasm)
   Genes: HMPREF0299_RS05880

8. Acylphosphatase, EC 3.6.1.7
   3-Phospho-D-glyceroyl phosphate + H2O → 3-Phospho-D-glycerate + H+ + phosphate  (cytoplasm)
   Genes: HMPREF0299_RS07215

9. Phosphoglycerate Kinase, EC 2.7.2.3
   3-Phospho-D-glycerate + ATP ⇌ 3-Phospho-D-glyceroyl phosphate + ADP  (cytoplasm)
   Genes: HMPREF0299_RS05875

10. D-Glyceraldehyde-3-phosphate:NADP+ oxidoreductase(phosphorylating), EC 1.2.1.13, 1.2.1.59
   Glyceraldehyde 3-phosphate + NADP+ + phosphate ⇌ 3-Phospho-D-glyceroyl phosphate + H+ + NADPH  (cytoplasm)
   Genes: HMPREF0299_RS12075

11. Phosphoglycerate Mutase, EC 5.4.2.1, 5.4.2.11, 5.4.2.12
   D-Glycerate 2-phosphate ⇌ 3-Phospho-D-glycerate  (cytoplasm)
   Genes: HMPREF0299_RS00855

12. Fructose-Bisphosphatase, EC 3.1.3.11
   D-Fructose 1,6-bisphosphate + H2O → D-Fructose 6-phosphate + phosphate  (cytoplasm)
   Genes: HMPREF0299_RS11835

13. Glucose-6-Phosphate Isomerase, EC 5.3.1.9
   D-Glucose 6-phosphate ⇌ D-Fructose 6-phosphate  (cytoplasm)
   Genes: HMPREF0299_RS12375

14. Phosphoglucomutase, EC 5.4.2.2, 5.4.2.5, 5.4.2.8
   D-Glucose 1-phosphate ⇌ D-Glucose 6-phosphate  (cytoplasm)
   Genes: HMPREF0299_RS09365

15. Salicin 6 phosphate glucohydrolase, EC 3.2.1.86
   H2O + Salicin 6-phosphate → 2-(Hydroxymethyl)phenol + beta-D-glucose 6-phosphate  (cytoplasm)
   Genes: HMPREF0299_RS09695

16. Arbutin 6-phosphate glucohydrolase, EC 3.2.1.86
   Arbutin 6-phosphate + H2O → D-Glucose 6-phosphate + Hydroquinone  (cytoplasm)
   Genes: HMPREF0299_RS09695

17. Arbutin 6-phosphate glucohydrolase, EC 3.2.1.86
   Arbutin 6-phosphate + H2O → beta-D-glucose 6-phosphate + Hydroquinone  (cytoplasm)
   Genes: HMPREF0299_RS09695

18. Aldehyde Dehydrogenase (Acetaldehyde, NAD), EC 1.2.1.3, 1.2.1.5
   Acetaldehyde + H2O + NAD+ → Acetate + 2 H+ + NADH  (cytoplasm)
   Genes: HMPREF0299_RS00845

19. 6-phospho-beta-glucosidase, EC 3.2.1.86
   6-Phospho-beta-D-glucosyl-(1,4)-D-glucose + H2O → D-Glucose 6-phosphate + D-glucose  (cytoplasm)
   Genes: HMPREF0299_RS09695

20. Hexokinase (D-Glucose:ATP), EC 2.7.1.1, 2.7.1.2
   ATP + D-glucose → ADP + D-Glucose 6-phosphate + H+  (cytoplasm)

21. Enolase, EC 4.2.1.11
   D-Glycerate 2-phosphate ⇌ H2O + Phosphoenolpyruvate  (cytoplasm)
   Genes: HMPREF0299_RS11940

22. Pyruvate Kinase, EC 2.7.1.40
   ADP + H+ + Phosphoenolpyruvate → ATP + Pyruvate  (cytoplasm)
   Genes: HMPREF0299_RS07285

23. L-Lactate Dehydrogenase, EC 1.1.1.27
   L-lactate + NAD+ ⇌ H+ + NADH + Pyruvate  (cytoplasm)
   Genes: HMPREF0299_RS10115 or HMPREF0299_RS00140 or HMPREF0299_RS03185

24. fructose-1-phosphate kinase, EC 2.7.1.56
   ATP + D-Fructose 1-phosphate → ADP + D-Fructose 1,6-bisphosphate + H+  (cytoplasm)
   Genes: unknown gene and HMPREF0299_RS06525

25. glucose-1-phosphate adenylyltransferase, EC 2.7.7.27
   ATP + D-Glucose 1-phosphate + H+ → ADP alpha-D-glucoside(2-) + Diphosphate  (cytoplasm)
   Genes: unknown gene and HMPREF0299_RS11535

26. pyruvate dehydrogenase (dihydrolipoamide dehydrogenase), EC 1.8.1.4
   dihydrolipoamide + NAD+ → H+ + lipoamide + NADH  (cytoplasm)
   Genes: HMPREF0299_RS02245 or HMPREF0299_RS00770

27. Phosphoenolpyruvate Carboxykinase (GTP), EC 4.1.1.32
   GTP + Oxaloacetate → CO2 + GDP + Phosphoenolpyruvate  (cytoplasm)
   Genes: HMPREF0299_RS03560

28. Phosphofructokinase, EC 2.7.1.11
   ATP + D-Tagatose 6-phosphate → ADP + H+ + D-Tagatose 1,6-biphosphate  (cytoplasm)
   Genes: (HMPREF0299_RS06525 and unknown gene) or HMPREF0299_RS10795

29. D-Glyceraldehyde:NAD+ Oxidoreductase Ec:1.2.1.3
   D-Glyceraldehyde + H2O + NAD+ ⇌ D-glycerate + 2 H+ + NADH  (cytoplasm)
   Genes: HMPREF0299_RS00845